Subunit: SP1
Organism: Homo sapiens

Predicted complexes listed under this subunit:
1. SP1, ST3GAL5 [hu.MAP3]
2. UBFD1, SP1, XPNPEP1, ST3GAL5 [hu.MAP3]